# Viral life cycle - HIV-1 - Arcanobacterium wilhelmae
KEGG pathway awl03250
Organism: Arcanobacterium wilhelmae (Prokaryotes > Bacteria > Actinomycetota > Arcanobacterium)
Derived from the reference map by orthology, which does not show that the pathway is active here.
Class: Genetic Information Processing > Information processing in viruses

Genes:
P8A24_00145: peptidylprolyl isomerase [K03767; EC 5.2.1.8]
